Organism: Caenispirillum salinarum AK4. Proteins placed by automatic annotation (unreviewed entries).

Sub-pathway: heme O from protoheme
Step 1 of 1: heme o synthase (EC 2.5.1.141). Genes: ctaB (C882_0993, K9GUI6)
  heme b + (2E,6E)-farnesyl diphosphate + H2O = Fe(II)-heme o + diphosphate [RHEA:28070]

Pathway: heme O biosynthesis (porphyrin-containing compound metabolism) in Caenispirillum salinarum AK4.
